Glutathione metabolism in Spirosoma linguale DSM 74

Class: Sulfur metabolism. Proteins placed by automatic annotation (unreviewed entries).

Member: glutathione gamma-glutamate hydrolase (EC 3.4.19.13); gamma-glutamyltransferase (EC 2.3.2.2). Genes: Slin_3343 (D2QNG4), Slin_4652 (D2QPH1)
  glutathione + H2O = L-cysteinylglycine + L-glutamate [RHEA:28807]
  an N-terminal (5-L-glutamyl)-[peptide] + an alpha-amino acid = 5-L-glutamyl amino acid + an N-terminal L-alpha-aminoacyl-[peptide] [RHEA:23904]
  an S-substituted glutathione + H2O = an S-substituted L-cysteinylglycine + L-glutamate [RHEA:59468]
Member: glutathione gamma-glutamate hydrolase (EC 3.4.19.13); gamma-glutamyltransferase (EC 2.3.2.2). Genes: Slin_2683 (D2QIB5)
  an S-substituted glutathione + H2O = an S-substituted L-cysteinylglycine + L-glutamate [RHEA:59468]
  glutathione + H2O = L-cysteinylglycine + L-glutamate [RHEA:28807]
  an N-terminal (5-L-glutamyl)-[peptide] + an alpha-amino acid = 5-L-glutamyl amino acid + an N-terminal L-alpha-aminoacyl-[peptide] [RHEA:23904]
